L-methionine biosynthesis via salvage pathway in Cryomyces minteri

Class: Amino-acid biosynthesis. Proteins placed by automatic annotation (unreviewed entries).

Sub-pathway: S-methyl-5-thio-alpha-D-ribose 1-phosphate from S-methyl-5'-thioadenosine (phosphorylase route)
Step 1 of 1: S-methyl-5'-thioadenosine phosphorylase (EC 2.4.2.28). Genes: B0A49_00386 (A0A4U0XVV5)
  S-methyl-5'-thioadenosine + phosphate = 5-(methylsulfanyl)-alpha-D-ribose 1-phosphate + adenine [RHEA:11852]

Sub-pathway: L-methionine from S-methyl-5-thio-alpha-D-ribose 1-phosphate
Step 1 of 6: S-methyl-5-thioribose-1-phosphate isomerase (EC 5.3.1.23). Genes: MRI1 (B0A49_04603, A0A4U0XJ99)
  5-(methylsulfanyl)-alpha-D-ribose 1-phosphate = 5-(methylsulfanyl)-D-ribulose 1-phosphate [RHEA:19989]
Step 2 of 6: methylthioribulose 1-phosphate dehydratase (EC 4.2.1.109). Genes: MDE1 (B0A49_12521, A0A4U0W9F6), MDE1 (B0A49_08955, A0A4U0WLQ8)
  5-(methylsulfanyl)-D-ribulose 1-phosphate = 5-methylsulfanyl-2,3-dioxopentyl phosphate + H2O [RHEA:15549]
Step 5 of 6: acireductone dioxygenase (Fe(2+)-requiring) (EC 1.13.11.54); acireductone dioxygenase (Ni(2+)-requiring) (EC 1.13.11.53). Genes: ADI1 (B0A49_04009, A0A4U0XAW6), ADI1 (B0A49_02763, A0A4U0XEZ4)
  1,2-dihydroxy-5-(methylsulfanyl)pent-1-en-3-one + O2 = 4-methylsulfanyl-2-oxobutanoate + formate + 2 H(+) [RHEA:24504]
  1,2-dihydroxy-5-(methylsulfanyl)pent-1-en-3-one + O2 = 3-(methylsulfanyl)propanoate + CO + formate + 2 H(+) [RHEA:14161]
